Pathway: Quorum sensing - Psychrobacter arcticus
KEGG pathway par02024
Organism: Psychrobacter arcticus (Prokaryotes > Bacteria > other Gammaproteobacteria > Psychrobacter)
Genes are placed on KEGG's reference pathway by orthology. The organism may not use every step.
Class: Cellular Processes > Cellular community - prokaryotes

Interactions and regulation (reference wiring, genes placed by orthology)
- Psyc_2077 [qseC] activates Psyc_2076 [qseB] by phosphorylation.
- Succinate semialdehyde inhibits Psyc_0807 [blcR].

Genes
- Psyc_0921: RNA-binding protein Hfq [K03666]
- trpE (Psyc_1667): anthranilate synthase, component I [K01657; EC 4.1.3.27]
- trpG (Psyc_0974): anthranilate synthase, component II [K01658; EC 4.1.3.27]
- Psyc_1668: anthranilate synthase, component II [K01658; EC 4.1.3.27]
- aroF (Psyc_0910): 3-deoxy-D-arabinoheptulosonate-7-phosphate synthase [K01626; EC 2.5.1.54]
- Psyc_2077: probable signal transduction histidine kinase sensor [K07645; EC 2.7.13.3]
- Psyc_2076: probable two-component transcriptional response regulator (ompR family) [K07666]
- Psyc_0807: transcriptional regulator, IclR family [K20539]
- Psyc_1866: probable long-chain fatty acid-CoA ligase (AMP-binding) [K01897; EC 6.2.1.3]
- fadD (Psyc_1867): probable long-chain fatty acid CoA ligase (AMP-binding) [K01897; EC 6.2.1.3]
- Psyc_2033: transcriptional regulator, probable FUR family [K09823]
- ribA (Psyc_0220): GTP cyclohydrolase II [K01497; EC 3.5.4.25]
- ribD (Psyc_2141): diaminohydroxyphosphoribosylaminopyrimidine deaminase / 5-amino-6-(5-phosphoribosylamino)uracil reductase [K11752; EC 3.5.4.26, 1.1.1.193]
- Psyc_0048: conserved hypothetical protein [K09936]
- Psyc_0049: conserved hypothetical protein [K09936]
- oprM (Psyc_1577): outer membrane efflux protein, OprM [K18139]
- Psyc_2144: protein translocase subunit yidC [K03217]
- secE (Psyc_1893): protein translocase subunit secE/sec61 gamma [K03073]
- secG (Psyc_0066): protein translocase subunit secG [K03075]
- secY (Psyc_0509): protein translocase subunit secY/sec61 alpha [K03076]
- yajC (Psyc_1276): protein translocase subunit yajC [K03210]
- secA (Psyc_0248): protein translocase subunit secA [K03070; EC 7.4.2.8]
- ftsY (Psyc_0934): signal recognition particle-docking protein FtsY [K03110]
- secB (Psyc_1556): protein translocase subunit secB [K03071]
- ffh (Psyc_1707): signal recognition particle subunit FFH/SRP54 (srp54) [K03106; EC 3.6.5.4]
